Organism: Triticum urartu
Source: WheataCyc enzyme list, placed on PMN pathways by enzyme name (computationally predicted pathway/genome database)

Reaction steps:
1. L-homoserine + ATP => H+ + O-phospho-L-homoserine + ADP (EC 2.7.1.39)
   no enzyme is linked to this step in the database
2. O-phospho-L-homoserine + H2O => phosphate + L-threonine (EC 4.2.3.1)
   enzyme: threonine synthase, encoded by TuG1812S0000578300.01, TuG1812S0001763300.01

Genes (2): TuG1812S0000578300.01, TuG1812S0001763300.01

The pathway described above is: L-threonine biosynthesis

Identifier: HOMOSER-THRESYN-PWY
Pathway class: L-threonine Biosynthesis
Part of: superpathway of L-threonine biosynthesis; superpathway of L-isoleucine biosynthesis I; superpathway of L-lysine, L-threonine and L-methionine biosynthesis II
Linked pathways: L-threonine -> L-isoleucine biosynthesis I (from threonine); L-homoserine -> L-homoserine biosynthesis
Evidence in the reference record: experimental

Summary (from the reference record of this pathway):
General Background: The amino-acid L-aspartate is central to the synthesis of several other amino-acids (see superpathway of lysine, threonine and methionine biosynthesis II), amongst those is L-threonine. Although the pathway presented here starts from L-homoserine, the branch point in aspartate metabolism leading to threonine is O-phospho-L-homoserine. The conversion of L-homoserine into L-threonine involves two enzymes: homoserine kinase and threonine synthase. Both of these steps are catalyzed in the chloroplast.
